A KEGG organism pathway
Organism: Adhaeribacter radiodurans (Prokaryotes > Bacteria > Bacteroidota > Adhaeribacter)
Genes are placed on KEGG's reference pathway by orthology. The organism may not use every step.

[Genes]
- mfd (HUW48_22335): transcription-repair coupling factor [K03723; EC 5.6.2.4]
- uvrA (HUW48_19630): excinuclease ABC subunit UvrA [K03701]
- uvrA (HUW48_23445): excinuclease ABC subunit UvrA [K03701]
- uvrB (HUW48_26360): excinuclease ABC subunit UvrB [K03702]
- HUW48_02085: excinuclease ABC subunit C [K03703]
- HUW48_05345: UvrD-helicase domain-containing protein [K03657; EC 5.6.2.4]
- polA (HUW48_01475): DNA polymerase I [K02335; EC 2.7.7.7]
- ligA (HUW48_16025): NAD-dependent DNA ligase LigA [K01972; EC 6.5.1.2]

Name of this pathway: Nucleotide excision repair - Adhaeribacter radiodurans
KEGG pathway add03420
Class: Genetic Information Processing > Replication and repair
